Pathway: D-Amino acid metabolism - Psychroflexus torquis
KEGG pathway ptq00470
Organism: Psychroflexus torquis (Prokaryotes > Bacteria > Bacteroidota > Psychroflexus)
Genes are placed on KEGG's reference pathway by orthology. The organism may not use every step.
Class: Metabolism > Metabolism of other amino acids

Hydroxyproline degradation, trans-4-hydroxy-L-proline => 2-oxoglutarate (module M00948, partly present)
1) Hydroxyproline <=> cis-4-Hydroxy-D-proline (R03296, EC 5.1.1.8). Catalysed by 4-hydroxyproline epimerase: P700755_002875.
2) cis-4-Hydroxy-D-proline => 1-Pyrroline-4-hydroxy-2-carboxylate. Reaction R11428. No gene is listed for this step.
3) 1-Pyrroline-4-hydroxy-2-carboxylate => 2,5-Dioxopentanoate. 1-Pyrroline-4-hydroxy-2-carboxylate + H2O <=> 2,5-Dioxopentanoate + Ammonia (R02280, EC 3.5.4.22). Catalysed by 1-pyrroline-4-hydroxy-2-carboxylate deaminase: P700755_002877.
4) 2,5-Dioxopentanoate => 2-Oxoglutarate. 2,5-Dioxopentanoate + NADP+ + H2O <=> 2-Oxoglutarate + NADPH + H+ (R00264, EC 1.2.1.26). Catalysed by 2,5-dioxopentanoate dehydrogenase: P700755_002876.

Further reactions
* L-Alanine <=> D-Alanine (R00401, EC 5.1.1.1). Catalysed by alanine racemase: P700755_002068.
* D-Alanine => D-Alanyl-D-alanine. ATP + 2 D-Alanine <=> ADP + Orthophosphate + D-Alanyl-D-alanine (R01150, EC 6.3.2.4). Catalysed by D-alanine-D-alanine ligase: P700755_003326.
* D-Glutamine => D-Glutamate. D-Glutamine + H2O <=> D-Glutamate + Ammonia (R01579, EC 3.5.1.2). Catalysed by glutaminase: P700755_000591.
* D-Glutamate => UDP-N-acetylmuramoyl-L-alanyl-D-glutamate. ATP + UDP-N-acetylmuramoyl-L-alanine + D-Glutamate <=> ADP + Orthophosphate + UDP-N-acetylmuramoyl-L-alanyl-D-glutamate (R02783, EC 6.3.2.9). Catalysed by UDP-N-acetylmuramoylalanine--D-glutamate ligase: P700755_003158.
* L-Glutamate <=> D-Glutamate (R00260, EC 5.1.1.3). Catalysed by glutamate racemase: P700755_001691.
* D-Phenylalanine => Phenylpyruvate. D-Phenylalanine + H2O + Quinone <=> Phenylpyruvate + Ammonia + Hydroquinone (R01374, EC 1.4.5.1). Catalysed by D-amino-acid dehydrogenase: P700755_002874.
* LL-2,6-Diaminoheptanedioate <=> meso-2,6-Diaminoheptanedioate (R02735, EC 5.1.1.7). Catalysed by diaminopimelate epimerase: P700755_000344.
* meso-2,6-Diaminoheptanedioate => L-Lysine. meso-2,6-Diaminoheptanedioate <=> L-Lysine + CO2 (R00451, EC 4.1.1.20). Catalysed by diaminopimelate decarboxylase: P700755_003368.
